Exopolysaccharide biosynthesis - Kurthia sp. 11kri321
KEGG pathway kur00543
Organism: Kurthia sp. 11kri321 (Prokaryotes > Bacteria > Bacilli > Kurthia)
Projected from a reference pathway through KEGG orthologs, so not all of it need apply to this organism.
Class: Metabolism > Glycan biosynthesis and metabolism

Extracellular polysaccharides or exopolysaccharides (EPS) are diverse macromolecules synthesized by microorganisms and secreted into the surrounding environment. Major parts of biofilms for bacterial communities are formed by exopolysaccharides, such as colonic acid, alginate, Psl polysaccharide, poly-N-acetyl-glucosamine and vibrio polysaccharide. Other examples of EPSs include amylovoran and stewartan in plant-pathogenic bacteria, as well as industrially used xanthan.

Genes:
* ASO14_2437: glycosyl transferase 4 family protein [K02851; EC 2.7.8.33, 2.7.8.35]
* ASO14_1956: hypothetical protein [K00640; EC 2.3.1.30]
